Organism: Fusarium acutatum. Proteins placed by automatic annotation (unreviewed entries).

Member: molybdopterin-synthase adenylyltransferase (EC 2.7.7.80); molybdopterin synthase sulfurtransferase (EC 2.8.1.11). Genes: uba4 (FACUT_12872, A0A8H4JB98)
  [molybdopterin-synthase sulfur-carrier protein]-C-terminal Gly-Gly + ATP + H(+) = [molybdopterin-synthase sulfur-carrier protein]-C-terminal Gly-Gly-AMP + diphosphate [RHEA:43616]
  [molybdopterin-synthase sulfur-carrier protein]-C-terminal Gly-Gly-AMP + S-sulfanyl-L-cysteinyl-[cysteine desulfurase] + AH2 = [molybdopterin-synthase sulfur-carrier protein]-C-terminal-Gly-aminoethanethioate + L-cysteinyl-[cysteine desulfurase] + A + AMP + 2 H(+) [RHEA:48612]
Member: tRNA carboxymethyluridine synthase (EC 2.3.1.311). Genes: FACUT_3641 (A0A8H4NP69)
  uridine(34) in tRNA + acetyl-CoA + S-adenosyl-L-methionine + H2O = 5-(carboxymethyl)uridine(34) in tRNA + 5'-deoxyadenosine + L-methionine + CoA + 2 H(+) [RHEA:61020]
Other members. Genes: NCS6 (FACUT_11759, A0A8H4JF73), FACUT_5654 (A0A8H4JT00), NCS2 (FACUT_1980, A0A8H4K0K9), URM1 (FACUT_13052, A0A8H4NB68), FACUT_13053 (A0A8H4NE87), FACUT_10287 (A0A8H4NFY3), FACUT_2210 (A0A8H4NS32), FACUT_2399 (A0A8H4NY72)

Pathway: 5-methoxycarbonylmethyl-2-thiouridine-tRNA biosynthesis (trna modification) in Fusarium acutatum.
